One subsystem of Gut microbiome atlas model msp_0425, a genome-scale metabolic model of unclassified Clostridiales 6 (metagenomic species pangenome msp_0425): 3 reactions.
The model file names no subsystems; reactions are grouped by the subsystem or pathway that their identifiers have in BiGG, VMH, KEGG or MetaCyc, so a group may be only a fragment of its pathway.

1. L-Alanine racemase, EC 5.1.1.1
   L-Alanine <-> D-Alanine  (cytosol)

2. D-AlanineD-Alanine ligase (ADP-forming), EC 6.3.2.4
   ATP + 2 D-Alanine -> ADP + Phosphate + H+ + Ala-Ala  (cytosol)

3. D-Alanine:poly(ribitol phosphate) ligase (AMP-forming), EC 6.1.1.13
   ATP + D-Alanine + (Ribitol phosphate)n <-> PPi + AMP + O-D-Alanyl-poly(ribitol phosphate)  (cytosol)

Subsystem: D-Alanine metabolism